EMBL GEMs Chryseobacterium soldanellicola DSM 17072: NAD Metabolism
Organism: Chryseobacterium soldanellicola DSM 17072
6 reactions and 6 genes.
The model file names no subsystems; reactions are grouped by the subsystem or pathway that their identifiers have in BiGG, VMH, KEGG or MetaCyc, so a group may be only a fragment of its pathway.

1. Nicotinate-mononucleotide adenylyltransferase (NADS2), EC 6.3.5.1
   ATP + Deamino-NAD+ + L-Glutamine + H2O -> AMP + L-Glutamate + H+ + NAD+ + Diphosphate  (cytosol)
   Genes: WP_089755869.1

2. Nicotinamide ribonucleotide phosphohydrolase (NMNHYD), EC 3.1.3.5
   H2O + NMN -> Phosphate + N Ribosylnicotinamide C11H15N2O5  (cytosol)
   Genes: WP_034683725.1 or WP_089753809.1 or WP_089755195.1

3. Purine nucleoside phosphorylase (PNP), EC 2.4.2.1
   Phosphate + N Ribosylnicotinamide C11H15N2O5 <-> H+ + Nicotinamide + Alpha-D-Ribose 1-phosphate  (cytosol)
   Genes: WP_089753883.1 or WP_089756209.1

4. Nucleotide phosphatase (NP1), EC 2.4.2.1
   H+ + Nicotinate + Alpha-D-Ribose 1-phosphate -> Phosphate + Nicotinate D-ribonucleoside  (cytosol)
   Genes: WP_089756209.1

5. Nicotinate D-ribonucleotide synthase (ATP) (NICRNS), EC 2.7.1.173
   ATP + Nicotinate D-ribonucleoside -> ADP + H+ + Nicotinate D-ribonucleotide  (cytosol)
   Genes: WP_034683725.1 or WP_089753809.1

6. 5'-nucleotidase (NT5C), EC 3.1.3.5
   H2O + Nicotinate D-ribonucleotide -> Phosphate + Nicotinate D-ribonucleoside  (cytosol)
   Genes: WP_089755195.1